Organism: Cucumis sativus L.
Source: MapMan bin assignment (PLAZA 5.0)

Genes assigned to this bin (12):
CsaV3_1G003740, CsaV3_1G043730, CsaV3_1G043740, CsaV3_1G043750, CsaV3_1G043760, CsaV3_3G037990, CsaV3_3G049340, CsaV3_5G002280, CsaV3_5G034160, CsaV3_6G008820, CsaV3_6G037030, CsaV3_6G041130

MapMan bin: Solute transport > channels > anion channel (QUAC/ALMT)
Identifier: 24.3.11
Parent bin: Solute transport > channels
